RNA processing > RNA 3'-end processing > mRNA polyadenylation > Cleavage and Polyadenylation Specificity Factor (CPSF) complex > component Symplekin/Pta1
Vaccinium macrocarpon, MapMan bin assignment (PLAZA 5.0)

Identifier: 16.3.1.2.9
Parent bin: RNA processing > RNA 3'-end processing > mRNA polyadenylation > Cleavage and Polyadenylation Specificity Factor (CPSF) complex

Genes assigned to this bin (4):
vmacro04618 vmacro20280 vmacro11338 vmacro10371
